Dopamine biosynthesis in Anas platyrhynchos

Class: Catecholamine biosynthesis. Proteins placed by automatic annotation (unreviewed entries).

Other members. Genes: Anapl_04121 (R0JUR5)
